Organism: Amycolatopsis australiensis. Proteins placed by automatic annotation (unreviewed entries).

Member: 6-carboxytetrahydropterin synthase (EC 4.1.2.50). Genes: SAMN04489730_2225 (A0A1K1QU36)
  7,8-dihydroneopterin 3'-triphosphate + H2O = 6-carboxy-5,6,7,8-tetrahydropterin + triphosphate + acetaldehyde + 2 H(+) [RHEA:27966]

Pathway: 7-cyano-7-deazaguanine biosynthesis (purine metabolism) in Amycolatopsis australiensis.
